Selenocysteinyl-tRNA(Sec) biosynthesis in Fimbriiglobus ruber

Class: Aminoacyl-tRNA biosynthesis. Proteins placed by automatic annotation (unreviewed entries).

Sub-pathway: L-seryl-tRNA(Sec) from L-serine and tRNA(Sec)
Step 1 of 1: serine--tRNA ligase (EC 6.1.1.11). Genes: serS (FRUB_09703, A0A225CZV7)
  tRNA(Ser) + L-serine + ATP = L-seryl-tRNA(Ser) + AMP + diphosphate + H(+) [RHEA:12292]
  tRNA(Sec) + L-serine + ATP = L-seryl-tRNA(Sec) + AMP + diphosphate + H(+) [RHEA:42580]

Sub-pathway: selenocysteinyl-tRNA(Sec) from L-seryl-tRNA(Sec) (bacterial route)
Step 1 of 1: L-seryl-tRNA(Sec) selenium transferase (EC 2.9.1.1). Genes: selA (FRUB_00512, A0A225E0W9)
  L-seryl-tRNA(Sec) + selenophosphate + H(+) = L-selenocysteinyl-tRNA(Sec) + phosphate [RHEA:22728]
